L-proline degradation into L-glutamate in Pedobacter insulae

Class: Amino-acid degradation. Proteins placed by automatic annotation (unreviewed entries).

Sub-pathway: L-glutamate from L-proline
Step 2 of 2: L-glutamate gamma-semialdehyde dehydrogenase (EC 1.2.1.88). Genes: SAMN04489864_103394 (A0A1I2W2X3)
  L-glutamate 5-semialdehyde + NAD(+) + H2O = L-glutamate + NADH + 2 H(+) [RHEA:30235]
